Organism: Lacipirellula parvula PX69, genome GCF_009177095.1 (Planctomycetota); 7 of 46 orthologous groups of one pathway present.

- Cas3, CRISPR-Cas type I system-associated endonuclease/helicase Cas3 (COG1203): PLANPX_RS02990 (WP_152097291.1, 748 aa)
- Cas2, CRISPR/Cas system-associated endoribonuclease Cas2 (COG1343): PLANPX_RS02965 (WP_152097286.1, 98 aa)
- Cas4, CRISPR/Cas system-associated exonuclease Cas4, RecB family (COG1468): PLANPX_RS02970 (WP_152097287.1, 554 aa)
- Cas1, CRISPR-Cas system-associated integrase Cas1 (COG1518): PLANPX_RS02970 (WP_152097287.1, 554 aa)
- Cas5, CRISPR/Cas system-associated protein Cas5, RAMP superfamily (COG1688): PLANPX_RS02975 (WP_152097288.1, 212 aa)
- Cas7, CRISPR-Cas system type I effector complex subunit Cas7,  RAMP superfamily (COG1857): PLANPX_RS02980 (WP_152097289.1, 302 aa)
- Cas8b3, CRISPR-Cas system type I-B effector complex large subunit Cas8b3 (COG5940): PLANPX_RS02985 (WP_152097290.1, 562 aa)
Not found in this genome: Csm5 (COG1332), Cmr4 (COG1336), Csm3 (COG1337), Cas10 (COG1353), Cmr1 (COG1367), Csm2 (COG1421), Csx1 (COG1517), Csm4 (COG1567), Cas6 (COG1583), Cmr6 (COG1604), Cmr3 (COG1769), Cas3 (COG2254), Cmr5 (COG3337), Csa3 (COG3415), Cas9 (COG3513), Cas7 (COG3649), Csm6 (COG4006), Cas4 (COG4343), Cas6a (COG5551), Cas10d (COG5930), Cas12a (COG5931), Cas3f (COG5932), Cas5f (COG5933), Cas6e (COG5934), Cas6f (COG5935), Cas7f (COG5936), Cas8a4 (COG5937), Cas8b1 (COG5938), Cas8b2 (COG5939), Cas8c (COG5941), Cas8e (COG5942), Cas8f (COG5943), Cas8g1 (COG5944), Csb1gr7 (COG5945), Csb5gr5 (COG5946), Csc1gr5 (COG5947), Csc2gr7 (COG5948), Cse2gr11 (COG5949), Csx10gr5 (COG5950)

Pathway or system: CRISPR-Cas system.
